AGORA2 Rothia dentocariosa M567: Thiamine metabolism
Organism: Rothia dentocariosa M567
10 reactions and 16 genes.

1. Glycine oxidase, EC 1.4.3.19
   Glycine + O2 => Hydrogen peroxide + Iminoglycine  (cytosol)
   Genes: 563032.4.1570.peg

2. Thiazole synthase
   1-deoxy-D-xylulose 5-phosphate + Iminoglycine + Thiocarboxy-[ThiS protein] <=> 2-[(2R,5Z)-2-Carboxy-4-methylthiazol-5(2H)-ylidene]ethyl phosphate + 2 H2O + H+ + [ThiS protein]  (cytosol)
   Genes: 563032.4.1568.peg

3. Glycine oxidase, EC 1.4.3.19, 1.4.3.3
   Glycine + H2O + O2 => glyoxylate + Hydrogen peroxide + Ammonium  (cytosol)
   Genes: WP_004005996.1 or HMPREF0734_RS07830

4. hydroxymethylpyrimidine kinase (ATP), EC 2.7.1.49
   4-Amino-5-hydroxymethyl-2-methylpyrimidine + ATP => 4-Amino-2-methyl-5-phosphomethylpyrimidine + ADP + H+  (cytosol)
   Genes: HMPREF0734_RS01185

5. phosphomethylpyrimidine kinase, EC 2.7.4.7
   4-Amino-2-methyl-5-phosphomethylpyrimidine + ATP => 2-Methyl-4-amino-5-hydroxymethylpyrimidine diphosphate + ADP  (cytosol)
   Genes: 563032.4.239_18.peg

6. thiamine-phosphate diphosphorylase, EC 2.5.1.3
   2-Methyl-4-amino-5-hydroxymethylpyrimidine diphosphate + 4-Methyl-5-(2-phosphoethyl)-thiazole + H+ => Diphosphate + Thiamin monophosphate  (cytosol)
   Genes: HMPREF0734_RS07835

7. thiamine-phosphate kinase, EC 2.7.4.16
   ATP + Thiamin monophosphate => ADP + Thiamine diphosphate  (cytosol)
   Genes: WP_050749242.1 or HMPREF0734_RS02550

8. Thiamine-phosphate diphosphorylase
   2-Methyl-4-amino-5-hydroxymethylpyrimidine diphosphate + 4-Methyl-5-[2-(phosphonooxy)ethyl]-1,3-thiazole-2-carboxylate + 2 H+ <=> CO2 + Diphosphate + Thiamin monophosphate  (cytosol)
   Genes: 563032.4.1571_5.peg

9. thiazole phosphate synthesis
   ATP + L-cysteine + 1-deoxy-D-xylulose 5-phosphate + L-tyrosine => 4-Hydroxy-benzyl alcohol + 4-Methyl-5-(2-phosphoethyl)-thiazole + L-alanine + AMP + CO2 + H2O + H+ + Diphosphate  (cytosol)
   Genes: (HMPREF0734_RS07815 or HMPREF0734_RS04455) and unknown genes and (HMPREF0734_RS03300 or WP_037231876.1 or WP_004005051.1) and HMPREF0734_RS07820 and unknown gene

10. Thiamin Pyrophosphokinase (Ec 2.7.6.2)
   ATP + Thiamin => AMP + H+ + Thiamine diphosphate  (cytosol)